Various types of N-glycan biosynthesis in Moniliophthora perniciosa (strain FA553 / isolate CP02)
Subsystem of Path2Models BMID000000141409, a genome-scale metabolic model of Moniliophthora perniciosa (strain FA553 / isolate CP02). It holds 10 reactions and 14 genes.
The model assigns no subsystems; reactions are grouped by the KEGG pathway of their KEGG reaction, so a group may be only a fragment of its pathway. Arrows are two-way because the pipeline did not curate directions.

- 4 H2O + MNXM6479 ⇌ 4 D-mannopyranose + MNXM9328 in the intracellular. R05982_c (EC 3.2.1.113), encoded by MPER_07540 or MPER_07846 or MPER_10851.
- H2O + MNXM6479 ⇌ D-mannopyranose + MNXM7899 in the intracellular. alpha 1,2-mannosyloligosaccharide alpha-D-mannohydrolase (EC 3.2.1.113), encoded by MPER_07540 or MPER_07846 or MPER_10851.
- GDP(2-) + MNXM9296 ⇌ alpha-D-Mannosyl-beta-D-mannosyl-diacetylchitobiosyldiphosphodolichol + GDP-alpha-D-mannose in the intracellular. GDP-D-mannose:D-Man-alpha-(1->3)-D-Man-beta-(1->4)-D-GlcNAc-beta-(1->4)-D-GlcNAc-diphosphodolichol alpha-6-mannosyltransferase (EC 2.4.1.257), encoded by MPER_07727.
- GDP(2-) + alpha-D-Mannosyl-beta-D-mannosyl-diacetylchitobiosyldiphosphodolichol ⇌ beta-D-Mannosyldiacetylchitobiosyldiphosphodolichol + GDP-alpha-D-mannose in the intracellular. GDPmannose:glycolipid 1,3-alpha-D-mannosyltransferase (EC 2.4.1.132), encoded by MPER_07727.
- GDP(2-) + beta-D-Mannosyldiacetylchitobiosyldiphosphodolichol ⇌ N,N'-Diacetylchitobiosyldiphosphodolichol + GDP-alpha-D-mannose in the intracellular. GDPmannose:chitobiosyldiphosphodolichol beta-D-mannosyltransferase (EC 2.4.1.142), encoded by MPER_15901.
- H(+) + UDP + N,N'-Diacetylchitobiosyldiphosphodolichol ⇌ UDP-N-acetyl-alpha-D-glucosamine(2-) + N-Acetyl-D-glucosaminyldiphosphodolichol in the intracellular. UDP-N-acetyl-D-glucosamine:N-acetyl-D-glucosaminyl diphosphodolichol N-acetyl-D-glucosaminyltransferase (EC 2.4.1.141), encoded by MPER_09768.
- Dolichyl diphosphate + MNXM9288 ⇌ Protein asparagine + MNXM9308 in the intracellular. R05976_c (EC 2.4.99.18), encoded by MPER_06208 or MPER_08282 or MPER_08511 or MPER_09940.
- Dolichyl phosphate + MNXM9273 ⇌ Dolichyl phosphate D-mannose + MNXM9265 in the intracellular. MNXR36298_i (EC 2.4.1.260), encoded by MPER_04378.
- Dolichyl phosphate + MNXM9262 ⇌ Dolichyl phosphate D-mannose + (alpha-D-Mannosyl)4-beta-D-mannosyl-diacetylchitobiosyldiphosphodolichol in the intracellular. R06258_c (EC 2.4.1.258), encoded by MPER_09769 or MPER_10573.
- Dolichyl phosphate D-mannose + MNXM9273 ⇌ (alpha-D-Mannosyl)8-beta-D-mannosyl-diacetylchitobiosyldiphosphodolichol + Dolichyl phosphate in the intracellular. R06261_c (EC 2.4.1.261), encoded by MPER_09690.